Mureine biosynthesis in Snodgrassella alvi wkB2

Genome GCF_000600005.1 (Betaproteobacteria); 11 of 11 orthologous groups present.

- MurA, UDP-N-acetylglucosamine enolpyruvyl transferase (COG0766; EC 2.5.1.7): SALWKB2_RS01080 (WP_025329855.1, 419 aa)
- MurB, UDP-N-acetylmuramate dehydrogenase (COG0812; 1.3.1.98): SALWKB2_RS10365 (WP_025331608.1, 349 aa)
- MurC, UDP-N-acetylmuramate-alanine ligase (COG0773; EC 6.3.2.8): SALWKB2_RS03500 (WP_025330302.1, 467 aa), SALWKB2_RS08425 (WP_232617002.1, 470 aa)
- MurD, UDP-N-acetylmuramoylalanine-D-glutamate ligase (COG0771; EC 6.3.2.9): SALWKB2_RS08440 (WP_025331239.1, 448 aa)
- MurE, UDP-N-acetylmuramyl tripeptide synthase (COG0769; EC 6.3.2.13): SALWKB2_RS08455 (WP_025331242.1, 492 aa)
- MurF, UDP-N-acetylmuramyl pentapeptide synthase (COG0770; EC 6.3.2.10): SALWKB2_RS08450 (WP_025331241.1, 452 aa)
- Rfe, UDP-N-acetylmuramyl pentapeptide phosphotransferase/UDP-N-acetylglucosamine-1-phosphate transferase (COG0472; EC 2.7.8.13): SALWKB2_RS08445 (WP_025331240.1, 361 aa)
- MurG, UDP-N-acetylglucosamine:LPS N-acetylglucosamine transferase (COG0707; EC 2.4.1.227): SALWKB2_RS08430 (WP_025331237.1, 355 aa)
- MurI, Glutamate racemase (COG0796; EC 5.1.1.3): SALWKB2_RS04865 (WP_038648809.1, 268 aa)
- DdlA, D-alanine-D-alanine ligase (COG1181; EC 6.3.2.4): SALWKB2_RS08420 (WP_025331235.1, 303 aa)
- Alr, Alanine racemase (COG0787; EC 5.1.1.1): SALWKB2_RS09055 (WP_025331355.1, 352 aa)
